Pathway: DNA replication - Delftia sp. Cs1-4
KEGG pathway del03030
Organism: Delftia sp. Cs1-4 (Prokaryotes > Bacteria > Betaproteobacteria > Delftia)
Genes are placed on KEGG's reference pathway by orthology. The organism may not use every step.
Class: Genetic Information Processing > Replication and repair

Genes:
  DelCs14_0099: DNA polymerase III, epsilon subunit [K02342; EC 2.7.7.7]
  DelCs14_0633: Exonuclease RNase T and DNA polymerase III [K02342; EC 2.7.7.7]
  DelCs14_2806: DNA polymerase III, epsilon subunit [K02342; EC 2.7.7.7]
  DelCs14_3320: DNA polymerase III, alpha subunit [K02337; EC 2.7.7.7]
  DelCs14_1948: DNA polymerase III, subunits gamma and tau [K02343; EC 2.7.7.7]
  DelCs14_3380: DNA-directed DNA polymerase [K02341; EC 2.7.7.7]
  DelCs14_5879: DNA polymerase III, delta subunit [K02340; EC 2.7.7.7]
  DelCs14_3275: DNA polymerase III chi subunit HolC [K02339; EC 2.7.7.7]
  DelCs14_0002: DNA polymerase III, beta subunit [K02338; EC 2.7.7.7]
  DelCs14_1390: replicative DNA helicase [K02314; EC 5.6.2.3]
  DelCs14_2674: DnaB domain protein helicase domain protein [K02314; EC 5.6.2.3]
  DelCs14_1571: DNA primase [K02316; EC 2.7.7.101]
  DelCs14_5714: single-strand binding protein [K03111]
  DelCs14_1956: Ribonuclease H [K03469; EC 3.1.26.4]
  DelCs14_2146: ribonuclease H [K03469; EC 3.1.26.4]
  DelCs14_1917: Ribonuclease H [K03470; EC 3.1.26.4]
  DelCs14_1287: DNA polymerase I [K02335; EC 2.7.7.7]
  DelCs14_3207: DNA ligase [K01972; EC 6.5.1.2]
